Pathway: Lipopolysaccharide biosynthesis - Thermodesulfomicrobium sp. WS
KEGG pathway thew00540
Organism: Thermodesulfomicrobium sp. WS (Prokaryotes > Bacteria > Thermodesulfobacteriota > Thermodesulfomicrobium)
Genes are placed on KEGG's reference pathway by orthology. The organism may not use every step.
Class: Metabolism > Glycan biosynthesis and metabolism

[KDO2-lipid A biosynthesis, Raetz pathway, LpxL-LpxM type (module M00060, partly present)]
Step 1: UDP-N-acetyl-alpha-D-glucosamine => UDP-3-O-(3-hydroxytetradecanoyl)-N-acetylglucosamine. (3R)-3-Hydroxytetradecanoyl-[acyl-carrier protein] + UDP-N-acetyl-alpha-D-glucosamine <=> Acyl-carrier protein + UDP-3-O-(3-hydroxytetradecanoyl)-N-acetylglucosamine (R04567, EC 2.3.1.129). Catalysed by UDP-N-acetylglucosamine acyltransferase: lpxA (TDMWS_17760).
Step 2: UDP-3-O-(3-hydroxytetradecanoyl)-N-acetylglucosamine => UDP-3-O-(3-hydroxytetradecanoyl)-D-glucosamine. UDP-3-O-(3-hydroxytetradecanoyl)-N-acetylglucosamine + H2O <=> UDP-3-O-(3-hydroxytetradecanoyl)-D-glucosamine + Acetate (R04587, EC 3.5.1.108). Catalysed by UDP-3-O-[3-hydroxymyristoyl] N-acetylglucosamine deacetylase: lpxC (TDMWS_01910).
Step 3: UDP-3-O-(3-hydroxytetradecanoyl)-D-glucosamine => UDP-2,3-bis(3-hydroxytetradecanoyl)glucosamine. UDP-3-O-(3-hydroxytetradecanoyl)-D-glucosamine + (3R)-3-Hydroxytetradecanoyl-[acyl-carrier protein] <=> UDP-2,3-bis(3-hydroxytetradecanoyl)glucosamine + Acyl-carrier protein (R04550, EC 2.3.1.191). Catalysed by UDP-3-O-[3-hydroxymyristoyl] glucosamine N-acyltransferase: lpxD (TDMWS_17740).
Step 4: UDP-2,3-bis(3-hydroxytetradecanoyl)glucosamine => Lipid X. UDP-2,3-bis(3-hydroxytetradecanoyl)glucosamine + H2O <=> UMP + Lipid X (R04549, EC 3.6.1.54). Catalysed by UDP-2,3-diacylglucosamine hydrolase: TDMWS_17770.
Step 5: UDP-2,3-bis(3-hydroxytetradecanoyl)glucosamine + Lipid X => Lipid A disaccharide. UDP-2,3-bis(3-hydroxytetradecanoyl)glucosamine + Lipid X <=> UDP + Lipid A disaccharide (R04606, EC 2.4.1.182). Catalysed by lipid-A-disaccharide synthase: lpxB (TDMWS_19360).
Step 6: Lipid A disaccharide => 2,3,2'3'-Tetrakis(3-hydroxytetradecanoyl)-D-glucosaminyl-1,6-beta-D-glucosamine 1,4'-bisphosphate. ATP + Lipid A disaccharide <=> ADP + 2,3,2'3'-Tetrakis(3-hydroxytetradecanoyl)-D-glucosaminyl-1,6-beta-D-glucosamine 1,4'-bisphosphate (R04657, EC 2.7.1.130). Catalysed by tetraacyldisaccharide 4'-kinase: lpxK (TDMWS_21130).
Step 7: 2,3,2'3'-Tetrakis(3-hydroxytetradecanoyl)-D-glucosaminyl-1,6-beta-D-glucosamine 1,4'-bisphosphate => 3-Deoxy-D-manno-octulosonyl-lipid IV(A). Reaction R04658. No gene is listed for this step.
Step 8: 3-Deoxy-D-manno-octulosonyl-lipid IV(A) => KDO2-lipid IVA. Reaction R05074. No gene is listed for this step.
Step 9: KDO2-lipid IVA => Lauroyl-KDO2-lipid IV(A). Dodecanoyl-[acyl-carrier protein] + KDO2-lipid IVA <=> Lauroyl-KDO2-lipid IV(A) + Acyl-carrier protein (R05146, EC 2.3.1.241). Catalysed by Kdo2-lipid IVA lauroyltransferase/acyltransferase: TDMWS_14260.
Step 10: Lauroyl-KDO2-lipid IV(A) => KDO2-lipid A. Reaction R05075. No gene is listed for this step.

[Further reactions]
- D-Arabinose 5-phosphate => 3-Deoxy-D-manno-octulosonate 8-phosphate. 3-Deoxy-D-manno-octulosonate 8-phosphate + Orthophosphate <=> Phosphoenolpyruvate + D-Arabinose 5-phosphate + H2O (R03254, EC 2.5.1.55). Catalysed by 2-dehydro-3-deoxyphosphooctonate aldolase (KDO 8-P synthase): kdsA (TDMWS_15430).
- 3-Deoxy-D-manno-octulosonate 8-phosphate => 3-Deoxy-D-manno-octulosonate. 3-Deoxy-D-manno-octulosonate 8-phosphate + H2O <=> 3-Deoxy-D-manno-octulosonate + Orthophosphate (R03350, EC 3.1.3.45). Catalysed by 3-deoxy-D-manno-octulosonate 8-phosphate phosphatase (KDO 8-P phosphatase): TDMWS_15440.
- 3-Deoxy-D-manno-octulosonate => CMP-3-deoxy-D-manno-octulosonate. CTP + 3-Deoxy-D-manno-octulosonate <=> Diphosphate + CMP-3-deoxy-D-manno-octulosonate (R03351, EC 2.7.7.38). Catalysed by 3-deoxy-manno-octulosonate cytidylyltransferase (CMP-KDO synthetase): kdsB (TDMWS_16930).
- Sedoheptulose 7-phosphate <=> D-glycero-beta-D-manno-Heptose 7-phosphate (R05645, EC 5.3.1.28). Catalysed by D-sedoheptulose 7-phosphate isomerase: gmhA (TDMWS_07520).
- D-glycero-beta-D-manno-Heptose 7-phosphate => D-glycero-beta-D-manno-Heptose 1,7-bisphosphate. ATP + D-glycero-beta-D-manno-Heptose 7-phosphate <=> ADP + D-glycero-beta-D-manno-Heptose 1,7-bisphosphate (R05646, EC 2.7.1.167). Catalysed by D-glycero-beta-D-manno-heptose-7-phosphate kinase: TDMWS_02930.
- D-glycero-beta-D-manno-Heptose 1,7-bisphosphate => D-glycero-beta-D-manno-Heptose 1-phosphate. D-glycero-beta-D-manno-Heptose 1,7-bisphosphate + H2O <=> D-glycero-beta-D-manno-Heptose 1-phosphate + Orthophosphate (R05647, EC 3.1.3.82). Catalysed by D-glycero-D-manno-heptose 1,7-bisphosphate phosphatase: TDMWS_11350.
- D-glycero-beta-D-manno-Heptose 1-phosphate => ADP-D-glycero-beta-D-manno-heptose. ATP + D-glycero-beta-D-manno-Heptose 1-phosphate <=> Diphosphate + ADP-D-glycero-beta-D-manno-heptose (R05644, EC 2.7.7.70). Catalysed by D-glycero-beta-D-manno-heptose 1-phosphate adenylyltransferase: TDMWS_02840.
- ADP-D-glycero-beta-D-manno-heptose <=> ADP-L-glycero-beta-D-manno-heptose (R05176, EC 5.1.3.20). Catalysed by ADP-L-glycero-D-manno-heptose 6-epimerase: hldD (TDMWS_18100).
- Sedoheptulose 7-phosphate <=> D-glycero-alpha-D-manno-Heptose 7-phosphate (R09769, EC 5.3.1.28). Catalysed by D-sedoheptulose 7-phosphate isomerase: gmhA.
- D-glycero-alpha-D-manno-Heptose 1,7-bisphosphate => D-glycero-alpha-D-manno-Heptose 1-phosphate. D-glycero-alpha-D-manno-Heptose 1,7-bisphosphate + H2O <=> D-glycero-alpha-D-manno-Heptose 1-phosphate + Orthophosphate (R09771, EC 3.1.3.83). Catalysed by D-glycero-D-manno-heptose 1,7-bisphosphate phosphatase: TDMWS_11350.
- Octadecanoyl-[acyl-carrier protein] + H. pylori KDO2-lipid IVA <=> Stearoyl-KDO2-lipid IVA + Acyl-carrier protein (R12193, EC 2.3.1.-). Catalysed by Kdo2-lipid IVA lauroyltransferase/acyltransferase: TDMWS_14260.
- D-Arabinose 5-phosphate <=> D-Ribulose 5-phosphate (R01530, EC 5.3.1.13). Catalysed by arabinose-5-phosphate isomerase: TDMWS_18690.

[Other genes on the map]
- TDMWS_11670: heptosyltransferase [K02843; EC 2.4.99.24]
- TDMWS_11680: glycosyl transferase [K02844; EC 2.4.1.-]
